Riboflavin biosynthesis in Streptomyces shenzhenensis

Class: Cofactor biosynthesis. Proteins placed by automatic annotation (unreviewed entries).

Sub-pathway: 2-hydroxy-3-oxobutyl phosphate from D-ribulose 5-phosphate
Step 1 of 1: 3,4-dihydroxy-2-butanone-4-phosphate synthase (EC 4.1.99.12); GTP cyclohydrolase II (EC 3.5.4.25). Genes: ribBA (CTZ28_07390, A0A3M0IBF8)
  D-ribulose 5-phosphate = (2S)-2-hydroxy-3-oxobutyl phosphate + formate + H(+) [RHEA:18457]
  GTP + 4 H2O = 2,5-diamino-6-hydroxy-4-(5-phosphoribosylamino)-pyrimidine + formate + 2 phosphate + 3 H(+) [RHEA:23704]

Sub-pathway: 5-amino-6-(D-ribitylamino)uracil from GTP
Step 1 of 4: GTP cyclohydrolase II (EC 3.5.4.25). Genes: ribA (CTZ28_43545, A0A3M0HUL3), ribA (CTZ28_44925, A0A3M0HV91)
  GTP + 4 H2O = 2,5-diamino-6-hydroxy-4-(5-phosphoribosylamino)-pyrimidine + formate + 2 phosphate + 3 H(+) [RHEA:23704]
Step 2 of 4: diaminohydroxyphosphoribosylaminopyrimidine deaminase (EC 3.5.4.26); 5-amino-6-(5-phosphoribosylamino)uracil reductase (EC 1.1.1.193). Genes: CTZ28_44915 (A0A3M0HTG2)
  2,5-diamino-6-hydroxy-4-(5-phosphoribosylamino)-pyrimidine + H2O + H(+) = 5-amino-6-(5-phospho-D-ribosylamino)uracil + NH4(+) [RHEA:21868]
  5-amino-6-(5-phospho-D-ribitylamino)uracil + NADP(+) = 5-amino-6-(5-phospho-D-ribosylamino)uracil + NADPH + H(+) [RHEA:17845]

Sub-pathway: riboflavin from 2-hydroxy-3-oxobutyl phosphate and 5-amino-6-(D-ribitylamino)uracil
Step 1 of 2: 6,7-dimethyl-8-ribityllumazine synthase (EC 2.5.1.78). Genes: ribH (CTZ28_07395, A0A3M0IEB9)
  (2S)-2-hydroxy-3-oxobutyl phosphate + 5-amino-6-(D-ribitylamino)uracil = 6,7-dimethyl-8-(1-D-ribityl)lumazine + phosphate + 2 H2O + H(+) [RHEA:26152]
